Aminobenzoate degradation - Siansivirga zeaxanthinifaciens
KEGG pathway sze00627
Organism: Siansivirga zeaxanthinifaciens (Prokaryotes > Bacteria > Bacteroidota > Siansivirga)
Derived from the reference map by orthology, which does not show that the pathway is active here.
Only part of this genome's gene assignments is listed here.
Class: Metabolism > Xenobiotics biodegradation and metabolism

Reactions
* Benzamide => Benzoate. Benzamide + H2O <=> Benzoate + Ammonia (R05590, EC 3.5.1.4). Catalysed by amidase: AW14_07100.
